# Benzoate degradation - Paraconexibacter sp. AEG42_29
KEGG pathway parq00362
Organism: Paraconexibacter sp. AEG42_29 (Prokaryotes > Bacteria > Actinomycetota > Paraconexibacter)
The steps and any description are KEGG's general ones. This genome's genes are matched to them by orthology.
Only part of this genome's gene assignments is listed here.
Class: Metabolism > Xenobiotics biodegradation and metabolism

Reactions
- Cyclohexane-1-carbonyl-CoA => Cyclohex-1-ene-1-carbonyl-CoA. Cyclohexane-1-carbonyl-CoA + Acceptor <=> Cyclohex-1-ene-1-carbonyl-CoA + Reduced acceptor (R05619, EC 1.3.-.-). Catalysed by cyclohexanecarboxyl-CoA dehydrogenase: mmgC_7 (DSM112329_03413).
- 2-Hydroxycyclohexane-1-carbonyl-CoA => 2-Oxocyclohexane-1-carbonyl-CoA. 2-Hydroxycyclohexane-1-carbonyl-CoA + NAD+ <=> 2-Oxocyclohexane-1-carbonyl-CoA + NADH + H+ (R05582, EC 1.1.1.-). Catalysed by 2-hydroxycyclohexanecarboxyl-CoA dehydrogenase: fabG_3 (DSM112329_00860), fabG_14 (DSM112329_04632).
- Cyclohexane-1-carboxylate => trans-4-Hydroxycyclohexanecarboxylate. Cyclohexane-1-carboxylate + 2 Reduced ferredoxin + Oxygen + 2 H+ <=> trans-4-Hydroxycyclohexanecarboxylate + 2 Oxidized ferredoxin + H2O (R13327, EC 1.14.15.40). Catalysed by 3-phenylpropionate/trans-cinnamate dioxygenase ferredoxin reductase component: ddmA1 (DSM112329_04110); ferredoxin, 2Fe-2S: fdxE (DSM112329_01919).
- Catechol => 2-Hydroxymuconate semialdehyde. Catechol + Oxygen <=> 2-Hydroxymuconate semialdehyde (R00816, EC 1.13.11.2). Catalysed by catechol 2,3-dioxygenase: bphC_1 (DSM112329_00837); catechol 2,3-dioxygenase: catE_1 (DSM112329_01224), catE_2 (DSM112329_01225).
- 2-Hydroxymuconate semialdehyde => 2-Hydroxy-2,4-pentadienoate. 2-Hydroxy-2,4-pentadienoate + Formate <=> 2-Hydroxymuconate semialdehyde + H2O (R02604, EC 3.7.1.9). Catalysed by 2-hydroxymuconate-semialdehyde hydrolase: todF (DSM112329_04274).
- 2-Hydroxy-2,4-pentadienoate => 4-Hydroxy-2-oxopentanoate. 2-Hydroxy-2,4-pentadienoate + H2O <=> 4-Hydroxy-2-oxopentanoate (R02601, EC 4.2.1.80). Catalysed by 2-keto-4-pentenoate hydratase: tesE (DSM112329_00835).
- 4-Hydroxy-2-oxopentanoate => Acetaldehyde + Pyruvate. Acetaldehyde + Pyruvate <=> 4-Hydroxy-2-oxopentanoate (R00750, EC 4.1.3.39). Catalysed by 4-hydroxy 2-oxovalerate aldolase: DSM112329_00833.
- 3-Hydroxypimeloyl-CoA => 3-Oxopimeloyl-CoA. 3-Hydroxypimeloyl-CoA + NAD+ <=> 3-Oxopimeloyl-CoA + NADH + H+ (R05305, EC 1.1.1.35). Catalysed by 3-hydroxyacyl-CoA dehydrogenase / enoyl-CoA hydratase / 3-hydroxybutyryl-CoA epimerase: fadJ_1 (DSM112329_01213).
- Glutaryl-CoA => Crotonoyl-CoA. Glutaryl-CoA + Electron-transferring flavoprotein <=> Crotonoyl-CoA + Reduced electron-transferring flavoprotein + CO2 (R02488, EC 1.3.8.6). Catalysed by glutaryl-CoA dehydrogenase: acdA_8 (DSM112329_05372).
- Crotonoyl-CoA => (S)-3-Hydroxybutanoyl-CoA. (S)-3-Hydroxybutanoyl-CoA <=> Crotonoyl-CoA + H2O (R03026, EC 4.2.1.17). Catalysed by 3-hydroxyacyl-CoA dehydrogenase / enoyl-CoA hydratase / 3-hydroxybutyryl-CoA epimerase: fadJ_1.
- (S)-3-Hydroxybutanoyl-CoA => Acetoacetyl-CoA. (S)-3-Hydroxybutanoyl-CoA + NADP+ <=> Acetoacetyl-CoA + NADPH + H+ (R01976, EC 1.1.1.157). Catalysed by 3-hydroxybutyryl-CoA dehydrogenase: fadB2 (DSM112329_01203).
- Acetoacetyl-CoA => Acetyl-CoA. 2 Acetyl-CoA <=> CoA + Acetoacetyl-CoA (R00238, EC 2.3.1.9). Catalysed by acetyl-CoA C-acetyltransferase: fadA_1 (DSM112329_00867).
- Benzoate => Benzoyl-CoA. ATP + Benzoate + CoA <=> AMP + Diphosphate + Benzoyl-CoA (R01422, EC 6.2.1.25). Catalysed by benzoate-CoA ligase: bclA (DSM112329_04279).
- 3-Sulfocatechol => 2-Hydroxymuconate. 3-Sulfocatechol + Oxygen + H2O <=> 2-Hydroxymuconate + Sulfite (R07795, EC 1.13.11.2). Catalysed by catechol 2,3-dioxygenase: bphC_1; catechol 2,3-dioxygenase: catE_1, catE_2.
